Organism: Brassica rapa
Source: MapMan bin assignment (PLAZA 5.0)

Genes assigned to this bin (3):
- BraA01t04108Z
- BraA03t12935Z
- BraA05t22470Z

MapMan bin: Photosynthesis > calvin cycle > phosphoglycerate kinase
Identifier: 1.2.2
Parent bin: Photosynthesis > calvin cycle
